Organism: Desulfovibrio intestinalis. Proteins placed by automatic annotation (unreviewed entries).

Sub-pathway: AMP from ADP
Step 1 of 1: adenylate kinase (EC 2.7.4.3). Genes: adk (HNQ38_002626, A0A7W8C382)
  AMP + ATP = 2 ADP [RHEA:12973]

Pathway: AMP biosynthesis via salvage pathway (purine metabolism) in Desulfovibrio intestinalis.
